Organism: Aminobacterium colombiense DSM 12261. Proteins placed by automatic annotation (unreviewed entries).

Sub-pathway: D-glyceraldehyde 3-phosphate and glycerone phosphate from D-glucose
Step 2 of 4: glucose-6-phosphate isomerase (EC 5.3.1.9). Genes: pgi (Amico_1366, D5EG01)
  alpha-D-glucose 6-phosphate = beta-D-fructose 6-phosphate [RHEA:11816]
Step 3 of 4: 6-phosphofructokinase (EC 2.7.1.11). Genes: pfkA (Amico_1481, D5EGB6)
  beta-D-fructose 6-phosphate + ATP = beta-D-fructose 1,6-bisphosphate + ADP + H(+) [RHEA:16109]

Sub-pathway: D-glyceraldehyde 3-phosphate from glycerone phosphate
Step 1 of 1: triose-phosphate isomerase (EC 5.3.1.1). Genes: tpiA (Amico_0836, D5EEI7)
  D-glyceraldehyde 3-phosphate = dihydroxyacetone phosphate [RHEA:18585]

Sub-pathway: pyruvate from D-glyceraldehyde 3-phosphate
Step 2 of 5: phosphoglycerate kinase (EC 2.7.2.3). Genes: pgk (Amico_0835, D5EEI6)
  (2R)-3-phosphoglycerate + ATP = (2R)-3-phospho-glyceroyl phosphate + ADP [RHEA:14801]
Step 4 of 5: phosphopyruvate hydratase (EC 4.2.1.11). Genes: eno (Amico_0589, D5EDU2)
  (2R)-2-phosphoglycerate = phosphoenolpyruvate + H2O [RHEA:10164]
Step 5 of 5: pyruvate kinase (EC 2.7.1.40). Genes: Amico_0733 (D5EE84)
  pyruvate + ATP = phosphoenolpyruvate + ADP + H(+) [RHEA:18157]

Pathway: glycolysis (carbohydrate degradation) in Aminobacterium colombiense DSM 12261.
